Pyruvate metabolism in Paenibacillus ginsengihumi DSM 21568
Subsystem of EMBL GEMs Paenibacillus ginsengihumi DSM 21568, a genome-scale metabolic model of Paenibacillus ginsengihumi DSM 21568. It holds 8 reactions and 10 genes.
The model file names no subsystems; reactions are grouped by the subsystem or pathway that their identifiers have in BiGG, VMH, KEGG or MetaCyc, so a group may be only a fragment of its pathway.

1. Acetate kinase (ACKr), EC 2.7.2.15
   Acetate + ATP <-> Acetyl phosphate + ADP  (cytosol)
   Genes: WP_019533123.1

2. Acetyl-CoA synthetase (ACS), EC 6.2.1.1
   Acetate + ATP + Coenzyme A -> Acetyl-CoA + AMP + Diphosphate  (cytosol)
   Genes: WP_019533606.1

3. Acetaldehyde dehydrogenase (acetylating) (ACALD), EC 1.2.1.10
   Acetaldehyde + Coenzyme A + Nicotinamide adenine dinucleotide <-> Acetyl-CoA + H+ + Nicotinamide adenine dinucleotide - reduced  (cytosol)
   Genes: WP_019533867.1

4. Aldose reductase (acetol) (ALR3)
   Acetol + H+ + Nicotinamide adenine dinucleotide phosphate - reduced -> (S)-Propane-1,2-diol + Nicotinamide adenine dinucleotide phosphate  (cytosol)

5. Lactate racemase (LacR), EC 5.1.2.1
   L-Lactate <-> D-Lactate  (cytosol)
   Genes: WP_019537096.1

6. Pyruvate formate lyase (PFL), EC 2.3.1.54
   Coenzyme A + Pyruvate -> Acetyl-CoA + Formate  (cytosol)
   Genes: WP_019533868.1 or (WP_019533868.1 and WP_019533869.1)

7. Alcohol dehydrogenase  reverse rxn  acetaldehyde   ethanol (ALCD2ir), EC 1.1.1.71
   Acetaldehyde + H+ + Nicotinamide adenine dinucleotide - reduced -> Ethanol + Nicotinamide adenine dinucleotide  (cytosol)
   Genes: WP_019535443.1 or WP_019537026.1

8. Alcohol dehydrogenase (ethanol) (ALCD2x), EC 1.1.1.71
   Ethanol + Nicotinamide adenine dinucleotide <-> Acetaldehyde + H+ + Nicotinamide adenine dinucleotide - reduced  (cytosol)
   Genes: WP_019533824.1 or WP_019535443.1 or WP_019535445.1 or WP_019537026.1

Genes: WP_019533867.1, WP_019533123.1, WP_019533606.1, WP_019535443.1, WP_019537026.1, WP_019533824.1, WP_019535445.1, WP_019537096.1, WP_019533868.1, WP_019533869.1